A KEGG organism pathway
Organism: Pendulispora rubella (Prokaryotes > Bacteria > Myxococcota > Pendulispora)
Projected from a reference pathway through KEGG orthologs, so not all of it need apply to this organism.

Genes
LVJ94_10720: endonuclease III [K10773; EC 3.2.2.-, 4.2.99.18]
nth (LVJ94_22800): (GenBank) endonuclease III [K10773; EC 3.2.2.-, 4.2.99.18]
ung (LVJ94_11110): (GenBank) uracil-DNA glycosylase [K03648; EC 3.2.2.27]
mutY (LVJ94_16575): (GenBank) A/G-specific adenine glycosylase [K03575; EC 3.2.2.31]
LVJ94_31075: DNA-3-methyladenine glycosylase [K03652; EC 3.2.2.21]
LVJ94_09105: formamidopyrimidine-DNA glycosylase [K10563; EC 3.2.2.23, 4.2.99.18]
LVJ94_16295: bifunctional DNA-formamidopyrimidine glycosylase/DNA-(apurinic or apyrimidinic site) lyase [K10563; EC 3.2.2.23, 4.2.99.18]
LVJ94_00615: hypothetical protein [K01247; EC 3.2.2.21]
LVJ94_11905: helix-turn-helix domain-containing protein [K13529; EC 3.2.2.21]
LVJ94_08070: DNA-3-methyladenine glycosylase I [K01246; EC 3.2.2.20]
LVJ94_03175: mismatch-specific DNA-glycosylase [K03649; EC 3.2.2.28]
LVJ94_52200: mismatch-specific DNA-glycosylase [K03649; EC 3.2.2.28]
LVJ94_12190: uracil-DNA glycosylase [K21929; EC 3.2.2.27]
LVJ94_21940: uracil-DNA glycosylase [K21929; EC 3.2.2.27]
LVJ94_37555: UdgX family uracil-DNA binding protein [K21929; EC 3.2.2.27]
LVJ94_05600: exodeoxyribonuclease III [K01142; EC 3.1.11.2]
LVJ94_45125: exodeoxyribonuclease III [K01142; EC 3.1.11.2]
polA (LVJ94_13345): (GenBank) DNA polymerase I [K02335; EC 2.7.7.7]
ligA (LVJ94_19545): (GenBank) NAD-dependent DNA ligase LigA [K01972; EC 6.5.1.2]
ligA (LVJ94_46450): (GenBank) NAD-dependent DNA ligase LigA [K01972; EC 6.5.1.2]
LVJ94_42205

Name of this pathway: Base excision repair - Pendulispora rubella
KEGG pathway prue03410
Class: Genetic Information Processing > Replication and repair
